Protein homeostasis > autophagy > nucleation complexes > phosphatidylinositol 3-kinase component VPS34/PI3K
Lupinus albus, MapMan bin assignment (PLAZA 5.0)

Identifier: 19.3.2.1
Parent bin: Protein homeostasis > autophagy > nucleation complexes

Genes assigned to this bin (2):
- Lalb_Chr05g0216791
- Lalb_Chr09g0326321
